A KEGG organism pathway
Organism: Virgibacillus salidurans (Prokaryotes > Bacteria > Bacilli > Virgibacillus)
Genes are placed on KEGG's reference pathway by orthology. The organism may not use every step.

## Reaction sequence 1
1) beta-D-Glucose 6-phosphate => D-Glucono-1,5-lactone 6-phosphate. beta-D-Glucose 6-phosphate + NADP+ <=> D-Glucono-1,5-lactone 6-phosphate + NADPH + H+ (R02736, EC 1.1.1.363, 1.1.1.49). Catalysed by glucose-6-phosphate 1-dehydrogenase: KFZ58_16515. Alternatively: beta-D-Glucose 6-phosphate + NAD+ <=> D-Glucono-1,5-lactone 6-phosphate + NADH + H+ (R10907, EC 1.1.1.363). Catalysed by glucose-6-phosphate 1-dehydrogenase: KFZ58_16515.
2) D-Glucono-1,5-lactone 6-phosphate => 6-Phospho-D-gluconate. D-Glucono-1,5-lactone 6-phosphate + H2O <=> 6-Phospho-D-gluconate (R02035, EC 3.1.1.31). Catalysed by 6-phosphogluconolactonase: KFZ58_18570.
3) 6-Phospho-D-gluconate => D-Ribulose 5-phosphate. 6-Phospho-D-gluconate + NADP+ <=> D-Ribulose 5-phosphate + CO2 + NADPH + H+ (R01528, EC 1.1.1.44). Catalysed by 6-phosphogluconate dehydrogenase: gndA (KFZ58_03085). Alternatively: 6-Phospho-D-gluconate + NAD+ <=> D-Ribulose 5-phosphate + CO2 + NADH + H+ (R10221, EC 1.1.1.343). Catalysed by 6-phosphogluconate dehydrogenase: gndA.
4) D-Ribulose 5-phosphate <=> D-Xylulose 5-phosphate (R01529, EC 5.1.3.1). Catalysed by ribulose-phosphate 3-epimerase: KFZ58_08615.
5) From the product of step 3: D-Ribulose 5-phosphate <=> D-Ribose 5-phosphate. D-Ribose 5-phosphate <=> D-Ribulose 5-phosphate (R01056, EC 5.3.1.6). Catalysed by ribose 5-phosphate isomerase A: rpiA (KFZ58_13705), rpiA (KFZ58_14360); ribose 5-phosphate isomerase B: rpiB (KFZ58_05985).
6) D-Ribose 5-phosphate + D-Xylulose 5-phosphate <=> Sedoheptulose 7-phosphate + D-Glyceraldehyde 3-phosphate. Sedoheptulose 7-phosphate + D-Glyceraldehyde 3-phosphate <=> D-Ribose 5-phosphate + D-Xylulose 5-phosphate (R01641, EC 2.2.1.1). Catalysed by transketolase: tkt (KFZ58_06000), tkt (KFZ58_09265).
7) Sedoheptulose 7-phosphate + D-Glyceraldehyde 3-phosphate <=> D-Erythrose 4-phosphate + D-Fructose 6-phosphate (R08575, EC 2.2.1.2). Catalysed by transaldolase: fsa (KFZ58_05995), fsa (KFZ58_16810).
8) D-Erythrose 4-phosphate + D-Xylulose 5-phosphate <=> D-Fructose 6-phosphate + D-Glyceraldehyde 3-phosphate. D-Fructose 6-phosphate + D-Glyceraldehyde 3-phosphate <=> D-Erythrose 4-phosphate + D-Xylulose 5-phosphate (R01067, EC 2.2.1.1). Catalysed by transketolase: tkt.
9) D-Fructose 6-phosphate <=> alpha-D-Glucose 6-phosphate. alpha-D-Glucose 6-phosphate <=> D-Fructose 6-phosphate (R13199, EC 5.3.1.9). Catalysed by glucose-6-phosphate isomerase: KFZ58_12060.
10) alpha-D-Glucose 6-phosphate <=> beta-D-Glucose 6-phosphate (R02739, EC 5.3.1.9). Catalysed by glucose-6-phosphate isomerase: KFZ58_12060.

## Reaction sequence 2
1) D-Ribulose 5-phosphate + Formaldehyde <=> D-arabino-Hex-3-ulose 6-phosphate (R05338, EC 4.1.2.43). Catalysed by 3-hexulose-6-phosphate synthase: KFZ58_14350.
2) D-arabino-Hex-3-ulose 6-phosphate <=> D-Fructose 6-phosphate (R05339, EC 5.3.1.27). Catalysed by 6-phospho-3-hexuloisomerase: hxlB (KFZ58_14385).
3) D-Fructose 6-phosphate => D-Fructose 1,6-bisphosphate. ATP + D-Fructose 6-phosphate <=> ADP + D-Fructose 1,6-bisphosphate (R00756, EC 2.7.1.11). Catalysed by 6-phosphofructokinase 1: pfkA (KFZ58_11510).
4) D-Fructose 1,6-bisphosphate <=> D-Glyceraldehyde 3-phosphate. D-Fructose 1,6-bisphosphate <=> Glycerone phosphate + D-Glyceraldehyde 3-phosphate (R01068, EC 4.1.2.13). Catalysed by fructose-bisphosphate aldolase, class I: KFZ58_07255; fructose-bisphosphate aldolase, class II: KFZ58_05910.

## Further reactions
2-Dehydro-3-deoxy-6-phospho-D-gluconate <=> D-Glyceraldehyde 3-phosphate + Pyruvate (R05605, EC 4.1.2.14). Catalysed by 2-dehydro-3-deoxyphosphogluconate aldolase / (4S)-4-hydroxy-2-oxoglutarate aldolase: KFZ58_14380.
D-Ribose 5-phosphate <=> 5-Phospho-alpha-D-ribose 1-diphosphate. ATP + D-Ribose 5-phosphate <=> AMP + 5-Phospho-alpha-D-ribose 1-diphosphate (R01049, EC 2.7.6.1). Catalysed by ribose-phosphate pyrophosphokinase: KFZ58_00410.
D-Fructose 1,6-bisphosphate => D-Fructose 6-phosphate. D-Fructose 1,6-bisphosphate + H2O <=> D-Fructose 6-phosphate + Orthophosphate (R00762, EC 3.1.3.11). Catalysed by fructose-1,6-bisphosphatase II: glpX (KFZ58_05990), glpX (KFZ58_16800).
alpha-D-Glucose 6-phosphate <=> beta-D-Fructose 6-phosphate (R02740, EC 5.3.1.9). Catalysed by glucose-6-phosphate isomerase: KFZ58_12060.
D-Gluconic acid => 6-Phospho-D-gluconate. ATP + D-Gluconic acid <=> ADP + 6-Phospho-D-gluconate (R01737, EC 2.7.1.12). Catalysed by gluconokinase: KFZ58_03180.
D-Gluconic acid <=> 2-Keto-D-gluconic acid. D-Gluconic acid + NADP+ <=> 2-Keto-D-gluconic acid + NADPH + H+ (R01739, EC 1.1.1.215). Catalysed by glyoxylate/hydroxypyruvate/2-ketogluconate reductase: KFZ58_06220.
D-Gluconic acid => 2-Keto-D-gluconic acid. D-Gluconic acid + FAD <=> 2-Keto-D-gluconic acid + FADH2 (R01741, EC 1.1.99.3). Catalysed by gluconate 2-dehydrogenase alpha chain: KFZ58_06185; gluconate 2-dehydrogenase gamma chain: KFZ58_06190.
D-Ribose <=> D-Ribose 5-phosphate. ATP + D-Ribose <=> ADP + D-Ribose 5-phosphate (R01051, EC 2.7.1.15). Catalysed by ribokinase: rbsK (KFZ58_14920).
alpha-D-Ribose 1-phosphate <=> D-Ribose 5-phosphate (R01057, EC 5.4.2.7). Catalysed by phosphopentomutase: deoB (KFZ58_09965).
2-Deoxy-D-ribose 1-phosphate <=> 2-Deoxy-D-ribose 5-phosphate (R02749, EC 5.4.2.7). Catalysed by phosphopentomutase: deoB.
2-Deoxy-D-ribose 5-phosphate <=> D-Glyceraldehyde 3-phosphate. 2-Deoxy-D-ribose 5-phosphate <=> D-Glyceraldehyde 3-phosphate + Acetaldehyde (R01066, EC 4.1.2.4). Catalysed by deoxyribose-phosphate aldolase: deoC (KFZ58_05800), deoC (KFZ58_10625).
Deoxyribose <=> 2-Deoxy-D-ribose 5-phosphate. 2-Deoxy-D-ribose 5-phosphate + ADP <=> Deoxyribose + ATP (R02750, EC 2.7.1.15). Catalysed by ribokinase: rbsK.

The pathway described above: Pentose phosphate pathway - Virgibacillus salidurans
KEGG pathway vik00030
Class: Metabolism > Carbohydrate metabolism

The pentose phosphate pathway is a process of glucose turnover that produces NADPH as reducing equivalents and pentoses as essential parts of nucleotides. There are two different phases in the pathway. One is irreversible oxidative phase in which glucose-6P is converted to ribulose-5P by oxidative decarboxylation, and NADPH is generated. The other is reversible non-oxidative phase in which phosphorylated sugars are interconverted to generate xylulose-5P, ribulose-5P, and ribose-5P. Phosphoribosyl pyrophosphate (PRPP) formed from ribose-5P is an activated compound used in the biosynthesis of histidine and purine/pyrimidine nucleotides. This pathway map also shows the Entner-Doudoroff pathway where 6-P-gluconate is dehydrated and then cleaved into pyruvate and glyceraldehyde-3P.

## Modules complete in this genome
Formaldehyde assimilation, ribulose monophosphate pathway (M00345)
Pentose phosphate pathway (Pentose phosphate cycle) (M00004)
PRPP biosynthesis, ribose-5P => PRPP (M00005)
Pentose phosphate pathway, oxidative phase, glucose-6P => ribulose-5P (M00006)
Pentose phosphate pathway, non-oxidative phase, fructose-6P => ribose-5P (M00007)
Pentose phosphate pathway, archaea, fructose-6P => ribose-5P (M00580)
